# Cucsa.353140 targets (part 3 of 3)

Organism: Cucumis sativus
Source: PlantRegMap
Method: promoter scan with the factor's binding motif, no further support

Genes with the motif in their promoter, continued:
Cucsa.255920, Cucsa.255930, Cucsa.255970, Cucsa.255990, Cucsa.256110, Cucsa.256150, Cucsa.256160, Cucsa.256180, Cucsa.256270, Cucsa.256310, Cucsa.256360, Cucsa.256400, Cucsa.256490, Cucsa.256530, Cucsa.256540, Cucsa.256600, Cucsa.256620, Cucsa.256630, Cucsa.256640, Cucsa.256670, Cucsa.256680, Cucsa.256710, Cucsa.256740, Cucsa.256750, Cucsa.256790,
Cucsa.256870, Cucsa.256880, Cucsa.256900, Cucsa.256910, Cucsa.256990, Cucsa.257000, Cucsa.257010, Cucsa.257020, Cucsa.257100, Cucsa.257150, Cucsa.257160, Cucsa.257240, Cucsa.257250, Cucsa.257280, Cucsa.257300, Cucsa.257310, Cucsa.257350, Cucsa.257370, Cucsa.257420, Cucsa.257430, Cucsa.257460, Cucsa.257500, Cucsa.257510, Cucsa.257520, Cucsa.257580,
Cucsa.257610, Cucsa.257620, Cucsa.257660, Cucsa.257690, Cucsa.257710, Cucsa.257730, Cucsa.257790, Cucsa.257810, Cucsa.257840, Cucsa.257870, Cucsa.257890, Cucsa.257900, Cucsa.257920, Cucsa.257950, Cucsa.257970, Cucsa.257980, Cucsa.258000, Cucsa.258010, Cucsa.258070, Cucsa.258090, Cucsa.258110, Cucsa.258120, Cucsa.258160, Cucsa.258180, Cucsa.258210,
Cucsa.258250, Cucsa.258260, Cucsa.258270, Cucsa.258320, Cucsa.258370, Cucsa.258420, Cucsa.258500, Cucsa.258520, Cucsa.258540, Cucsa.258690, Cucsa.258700, Cucsa.258750, Cucsa.258790, Cucsa.258810, Cucsa.258880, Cucsa.258900, Cucsa.258940, Cucsa.258970, Cucsa.258980, Cucsa.258990, Cucsa.259000, Cucsa.259010, Cucsa.259020, Cucsa.259040, Cucsa.259050,
Cucsa.259110, Cucsa.259150, Cucsa.259160, Cucsa.259180, Cucsa.259210, Cucsa.259280, Cucsa.259290, Cucsa.259320, Cucsa.259360, Cucsa.259380, Cucsa.259490, Cucsa.259550, Cucsa.259570, Cucsa.259580, Cucsa.259600, Cucsa.259610, Cucsa.259620, Cucsa.259630, Cucsa.259710, Cucsa.259720, Cucsa.259790, Cucsa.259810, Cucsa.259820, Cucsa.259840, Cucsa.259850,
Cucsa.259870, Cucsa.259890, Cucsa.259920, Cucsa.259940, Cucsa.259970, Cucsa.259980, Cucsa.260020, Cucsa.260060, Cucsa.260110, Cucsa.260120, Cucsa.260140, Cucsa.260150, Cucsa.260160, Cucsa.260220, Cucsa.260270, Cucsa.260280, Cucsa.260320, Cucsa.260400, Cucsa.260440, Cucsa.260450, Cucsa.260910, Cucsa.260940, Cucsa.260970, Cucsa.260980, Cucsa.261210,
Cucsa.261660, Cucsa.261710, Cucsa.261750, Cucsa.261770, Cucsa.263190, Cucsa.263420, Cucsa.263480, Cucsa.263500, Cucsa.263520, Cucsa.263940, Cucsa.264000, Cucsa.264040, Cucsa.264100, Cucsa.264530, Cucsa.264750, Cucsa.265610, Cucsa.265630, Cucsa.265690, Cucsa.265760, Cucsa.265770, Cucsa.265810, Cucsa.265850, Cucsa.265890, Cucsa.265900, Cucsa.265920,
Cucsa.265940, Cucsa.265960, Cucsa.265990, Cucsa.266070, Cucsa.266100, Cucsa.266110, Cucsa.266120, Cucsa.266160, Cucsa.266210, Cucsa.266230, Cucsa.266280, Cucsa.266300, Cucsa.266320, Cucsa.266330, Cucsa.266740, Cucsa.267170, Cucsa.267190, Cucsa.267230, Cucsa.267240, Cucsa.267260, Cucsa.267270, Cucsa.267280, Cucsa.268510, Cucsa.268950, Cucsa.268980,
Cucsa.268990, Cucsa.270440, Cucsa.271040, Cucsa.271110, Cucsa.271120, Cucsa.271150, Cucsa.271160, Cucsa.271200, Cucsa.271250, Cucsa.271330, Cucsa.271370, Cucsa.271400, Cucsa.271430, Cucsa.271450, Cucsa.271460, Cucsa.271480, Cucsa.271540, Cucsa.271590, Cucsa.271650, Cucsa.271670, Cucsa.271700, Cucsa.271710, Cucsa.271730, Cucsa.271750, Cucsa.271760,
Cucsa.271780, Cucsa.271790, Cucsa.271800, Cucsa.271810, Cucsa.271840, Cucsa.271870, Cucsa.271910, Cucsa.271920, Cucsa.271940, Cucsa.271950, Cucsa.271960, Cucsa.272010, Cucsa.272020, Cucsa.272030, Cucsa.272080, Cucsa.272100, Cucsa.272120, Cucsa.272130, Cucsa.272180, Cucsa.272190, Cucsa.272210, Cucsa.272270, Cucsa.272320, Cucsa.272340, Cucsa.272350,
Cucsa.272360, Cucsa.272370, Cucsa.272420, Cucsa.272450, Cucsa.272470, Cucsa.272490, Cucsa.272520, Cucsa.272530, Cucsa.272560, Cucsa.272590, Cucsa.273040, Cucsa.273160, Cucsa.273170, Cucsa.273180, Cucsa.273250, Cucsa.273270, Cucsa.273280, Cucsa.273290, Cucsa.273320, Cucsa.273340, Cucsa.273350, Cucsa.273400, Cucsa.273410, Cucsa.273420, Cucsa.273460,
Cucsa.273510, Cucsa.273530, Cucsa.273540, Cucsa.273560, Cucsa.273570, Cucsa.273580, Cucsa.273590, Cucsa.273640, Cucsa.273700, Cucsa.273710, Cucsa.273750, Cucsa.273770, Cucsa.273810, Cucsa.273820, Cucsa.273840, Cucsa.273920, Cucsa.274330, Cucsa.274350, Cucsa.274390, Cucsa.274420, Cucsa.274440, Cucsa.274640, Cucsa.274650, Cucsa.274660, Cucsa.274720,
Cucsa.274760, Cucsa.275360, Cucsa.275380, Cucsa.275410, Cucsa.275450, Cucsa.275480, Cucsa.275490, Cucsa.275500, Cucsa.275530, Cucsa.275700, Cucsa.275770, Cucsa.275780, Cucsa.275810, Cucsa.275850, Cucsa.276280, Cucsa.276520, Cucsa.276720, Cucsa.277120, Cucsa.277130, Cucsa.277240, Cucsa.277310, Cucsa.277340, Cucsa.277350, Cucsa.277370, Cucsa.277640,
Cucsa.277650, Cucsa.277670, Cucsa.277730, Cucsa.277790, Cucsa.278000, Cucsa.278210, Cucsa.278500, Cucsa.278510, Cucsa.278560, Cucsa.278970, Cucsa.278980, Cucsa.279430, Cucsa.279450, Cucsa.279500, Cucsa.280120, Cucsa.280210, Cucsa.280230, Cucsa.280250, Cucsa.280260, Cucsa.280290, Cucsa.280310, Cucsa.280330, Cucsa.280350, Cucsa.280400, Cucsa.280420,
Cucsa.280450, Cucsa.280470, Cucsa.280490, Cucsa.280500, Cucsa.280520, Cucsa.280530, Cucsa.280540, Cucsa.280550, Cucsa.280610, Cucsa.280630, Cucsa.280640, Cucsa.280670, Cucsa.280690, Cucsa.280730, Cucsa.280810, Cucsa.280840, Cucsa.280870, Cucsa.280880, Cucsa.280900, Cucsa.280920, Cucsa.280930, Cucsa.280970, Cucsa.280990, Cucsa.281020, Cucsa.281100,
Cucsa.281110, Cucsa.281140, Cucsa.281180, Cucsa.281430, Cucsa.281450, Cucsa.281470, Cucsa.281520, Cucsa.281540, Cucsa.281550, Cucsa.281570, Cucsa.281620, Cucsa.281860, Cucsa.281910, Cucsa.281920, Cucsa.281950, Cucsa.281960, Cucsa.282000, Cucsa.282020, Cucsa.282050, Cucsa.282070, Cucsa.282080, Cucsa.282540, Cucsa.282580, Cucsa.282730, Cucsa.282790,
Cucsa.282810, Cucsa.282830, Cucsa.282860, Cucsa.282910, Cucsa.282930, Cucsa.282940, Cucsa.282950, Cucsa.282960, Cucsa.282970, Cucsa.283070, Cucsa.283080, Cucsa.283110, Cucsa.283130, Cucsa.283140, Cucsa.283150, Cucsa.283160, Cucsa.283190, Cucsa.283210, Cucsa.283230, Cucsa.283270, Cucsa.283280, Cucsa.283290, Cucsa.283300, Cucsa.283330, Cucsa.283340,
Cucsa.283380, Cucsa.283410, Cucsa.283490, Cucsa.283500, Cucsa.283510, Cucsa.283550, Cucsa.283580, Cucsa.283590, Cucsa.283610, Cucsa.283630, Cucsa.283650, Cucsa.283700, Cucsa.283740, Cucsa.283800, Cucsa.283810, Cucsa.283880, Cucsa.283920, Cucsa.283950, Cucsa.283970, Cucsa.284000, Cucsa.284020, Cucsa.284030, Cucsa.284050, Cucsa.284070, Cucsa.284110,
Cucsa.284120, Cucsa.284170, Cucsa.284230, Cucsa.284270, Cucsa.284280, Cucsa.284360, Cucsa.284380, Cucsa.284470, Cucsa.284480, Cucsa.284500, Cucsa.284540, Cucsa.284570, Cucsa.284590, Cucsa.284620, Cucsa.284710, Cucsa.284740, Cucsa.284770, Cucsa.284780, Cucsa.285000, Cucsa.285020, Cucsa.285030, Cucsa.285070, Cucsa.285090, Cucsa.285180, Cucsa.285190,
Cucsa.285220, Cucsa.285230, Cucsa.285250, Cucsa.285270, Cucsa.285300, Cucsa.285310, Cucsa.285320, Cucsa.285340, Cucsa.285390, Cucsa.285420, Cucsa.285430, Cucsa.285460, Cucsa.285470, Cucsa.285540, Cucsa.285550, Cucsa.285560, Cucsa.285580, Cucsa.285600, Cucsa.285630, Cucsa.285660, Cucsa.285670, Cucsa.285680, Cucsa.285690, Cucsa.285700, Cucsa.285710,
Cucsa.285760, Cucsa.285830, Cucsa.285840, Cucsa.285860, Cucsa.285890, Cucsa.285920, Cucsa.285960, Cucsa.286010, Cucsa.286020, Cucsa.286060, Cucsa.286070, Cucsa.286080, Cucsa.286090, Cucsa.286140, Cucsa.286210, Cucsa.286240, Cucsa.286270, Cucsa.286280, Cucsa.286320, Cucsa.286330, Cucsa.286460, Cucsa.286550, Cucsa.286570, Cucsa.286580, Cucsa.286770,
Cucsa.286780, Cucsa.286790, Cucsa.288460, Cucsa.288470, Cucsa.288500, Cucsa.288510, Cucsa.288520, Cucsa.288530, Cucsa.288590, Cucsa.288610, Cucsa.288680, Cucsa.288700, Cucsa.288760, Cucsa.288780, Cucsa.288830, Cucsa.288850.2, Cucsa.288860, Cucsa.288880, Cucsa.288940, Cucsa.289010, Cucsa.289070, Cucsa.289090, Cucsa.289140, Cucsa.289150, Cucsa.289170,
Cucsa.290060, Cucsa.290260, Cucsa.290460, Cucsa.291270, Cucsa.291280, Cucsa.291550, Cucsa.291590, Cucsa.291630, Cucsa.291650, Cucsa.291770, Cucsa.291780, Cucsa.292310, Cucsa.292560, Cucsa.292570, Cucsa.292580, Cucsa.292620, Cucsa.292660, Cucsa.292680, Cucsa.292760, Cucsa.292790, Cucsa.292800, Cucsa.293910, Cucsa.293940, Cucsa.293960, Cucsa.293980,
Cucsa.293990, Cucsa.294000, Cucsa.294010, Cucsa.295070, Cucsa.295080, Cucsa.295090, Cucsa.295130, Cucsa.295150, Cucsa.296020, Cucsa.297310, Cucsa.297940, Cucsa.298140, Cucsa.298360, Cucsa.298370, Cucsa.298420, Cucsa.298460, Cucsa.298470, Cucsa.298500, Cucsa.298510, Cucsa.298550, Cucsa.298570, Cucsa.299200, Cucsa.299400, Cucsa.299410, Cucsa.299470,
Cucsa.299540, Cucsa.299560, Cucsa.299590, Cucsa.299600, Cucsa.299640, Cucsa.299670, Cucsa.299700, Cucsa.299710, Cucsa.299730, Cucsa.299740, Cucsa.299790, Cucsa.300300, Cucsa.300510, Cucsa.300610, Cucsa.300630, Cucsa.300640, Cucsa.300670, Cucsa.300720, Cucsa.300740, Cucsa.300780, Cucsa.300800, Cucsa.300810, Cucsa.300820, Cucsa.300840, Cucsa.300890,
Cucsa.301710, Cucsa.301790, Cucsa.301800, Cucsa.301820, Cucsa.301830, Cucsa.301850, Cucsa.301930, Cucsa.301950, Cucsa.301980, Cucsa.301990, Cucsa.302020, Cucsa.302030, Cucsa.302070, Cucsa.302090, Cucsa.302150, Cucsa.302200, Cucsa.302260, Cucsa.302270, Cucsa.302290, Cucsa.302300, Cucsa.302310, Cucsa.302320, Cucsa.302330, Cucsa.302400, Cucsa.302440,
Cucsa.302470, Cucsa.302480, Cucsa.302530, Cucsa.302570, Cucsa.302620, Cucsa.302660, Cucsa.302710, Cucsa.302740, Cucsa.302780, Cucsa.302820, Cucsa.302840, Cucsa.302880, Cucsa.302900, Cucsa.302960, Cucsa.302990, Cucsa.303040, Cucsa.303060, Cucsa.303220, Cucsa.303330, Cucsa.303340, Cucsa.303350, Cucsa.303370, Cucsa.303380, Cucsa.303390, Cucsa.303400,
Cucsa.303430, Cucsa.303440, Cucsa.303450, Cucsa.303460, Cucsa.303480, Cucsa.303580, Cucsa.303600, Cucsa.303670, Cucsa.303680, Cucsa.303720, Cucsa.303730, Cucsa.303750, Cucsa.303760, Cucsa.303770, Cucsa.303840, Cucsa.303850, Cucsa.303880, Cucsa.303910, Cucsa.303950, Cucsa.304030, Cucsa.304040, Cucsa.304120, Cucsa.304170, Cucsa.304220, Cucsa.304230,
Cucsa.304260, Cucsa.304290, Cucsa.304690, Cucsa.305140, Cucsa.305150, Cucsa.305160, Cucsa.305380, Cucsa.305810, Cucsa.306440, Cucsa.306450, Cucsa.306490, Cucsa.306550, Cucsa.306610, Cucsa.306670, Cucsa.306680, Cucsa.306720, Cucsa.306740, Cucsa.306750, Cucsa.306830, Cucsa.306850, Cucsa.306890, Cucsa.306910, Cucsa.306930, Cucsa.306940, Cucsa.307000,
Cucsa.307070, Cucsa.307120, Cucsa.307130, Cucsa.307140, Cucsa.307160, Cucsa.307190, Cucsa.307200, Cucsa.307220, Cucsa.307240, Cucsa.307250, Cucsa.307280, Cucsa.307420, Cucsa.307440, Cucsa.307450, Cucsa.307470, Cucsa.307520, Cucsa.307770, Cucsa.307920, Cucsa.307950, Cucsa.307960, Cucsa.308040, Cucsa.308050, Cucsa.308060, Cucsa.308090, Cucsa.308150,
Cucsa.308160, Cucsa.308170, Cucsa.308180, Cucsa.308190, Cucsa.308200, Cucsa.308210, Cucsa.308240, Cucsa.308310, Cucsa.308370, Cucsa.308380, Cucsa.308400, Cucsa.308430, Cucsa.308440, Cucsa.308450, Cucsa.308470, Cucsa.308480, Cucsa.308540, Cucsa.308670, Cucsa.308780, Cucsa.308800, Cucsa.308820, Cucsa.308830, Cucsa.308870, Cucsa.308890, Cucsa.308920,
Cucsa.308940, Cucsa.308950, Cucsa.308960, Cucsa.309000, Cucsa.309010, Cucsa.309030, Cucsa.309270, Cucsa.309450, Cucsa.309470, Cucsa.310130, Cucsa.310150, Cucsa.310170, Cucsa.310190, Cucsa.310230, Cucsa.310250, Cucsa.310270, Cucsa.310280, Cucsa.310320, Cucsa.310330, Cucsa.310400, Cucsa.310420, Cucsa.310440, Cucsa.310450, Cucsa.310500, Cucsa.310510,
Cucsa.310570, Cucsa.310670, Cucsa.310680, Cucsa.310770, Cucsa.310820, Cucsa.310840, Cucsa.310850, Cucsa.310870, Cucsa.311050, Cucsa.311110, Cucsa.311130, Cucsa.311140, Cucsa.311150, Cucsa.311160, Cucsa.311190, Cucsa.311230, Cucsa.311270, Cucsa.311330, Cucsa.311430, Cucsa.311450, Cucsa.311460, Cucsa.311470, Cucsa.311520, Cucsa.311550, Cucsa.311580,
Cucsa.311600, Cucsa.311620, Cucsa.311630, Cucsa.311670, Cucsa.311690, Cucsa.311700, Cucsa.311780, Cucsa.311790, Cucsa.311850, Cucsa.311880, Cucsa.311900, Cucsa.311980, Cucsa.312010, Cucsa.312130, Cucsa.312160, Cucsa.312180, Cucsa.312250, Cucsa.312290, Cucsa.312310, Cucsa.312340, Cucsa.312370, Cucsa.312430, Cucsa.312450, Cucsa.312480, Cucsa.312500,
Cucsa.312510, Cucsa.312520, Cucsa.312690, Cucsa.312700, Cucsa.312720, Cucsa.312740, Cucsa.312780, Cucsa.312810, Cucsa.312830, Cucsa.312860, Cucsa.312900, Cucsa.312930, Cucsa.312950, Cucsa.312970, Cucsa.313000, Cucsa.313060, Cucsa.313070, Cucsa.313080, Cucsa.313090, Cucsa.313140, Cucsa.313200, Cucsa.313230, Cucsa.313280, Cucsa.313310, Cucsa.313430,
Cucsa.313450, Cucsa.313490, Cucsa.313600, Cucsa.313620, Cucsa.313690, Cucsa.313730, Cucsa.313820, Cucsa.313830, Cucsa.313840, Cucsa.313900, Cucsa.313910, Cucsa.313970, Cucsa.313990, Cucsa.314000, Cucsa.314010, Cucsa.314050, Cucsa.314450, Cucsa.315450, Cucsa.316060, Cucsa.316070, Cucsa.316080, Cucsa.316090, Cucsa.316170, Cucsa.316790, Cucsa.317340,
Cucsa.317380, Cucsa.317650, Cucsa.317670, Cucsa.317680, Cucsa.317690, Cucsa.318530, Cucsa.318570, Cucsa.318580, Cucsa.318640, Cucsa.318780, Cucsa.318830, Cucsa.318840, Cucsa.318850, Cucsa.318860, Cucsa.318900, Cucsa.319310, Cucsa.319360, Cucsa.319400, Cucsa.319440, Cucsa.319530, Cucsa.319540, Cucsa.319610, Cucsa.319660, Cucsa.319680, Cucsa.319700,
Cucsa.319710, Cucsa.319820, Cucsa.320090, Cucsa.320160, Cucsa.320270, Cucsa.320280, Cucsa.320290, Cucsa.320300, Cucsa.320320, Cucsa.320350, Cucsa.320370, Cucsa.320390, Cucsa.320400, Cucsa.320420, Cucsa.320540, Cucsa.320560, Cucsa.320630, Cucsa.320650, Cucsa.320660, Cucsa.320690, Cucsa.320700, Cucsa.320800, Cucsa.320860, Cucsa.320870, Cucsa.320890,
Cucsa.320900, Cucsa.320930, Cucsa.320940, Cucsa.321030, Cucsa.321040, Cucsa.321060, Cucsa.321080, Cucsa.321100, Cucsa.321110, Cucsa.321120, Cucsa.321140, Cucsa.321180, Cucsa.321230, Cucsa.321280, Cucsa.321300, Cucsa.321350, Cucsa.321400, Cucsa.321420, Cucsa.321440, Cucsa.321450, Cucsa.321470, Cucsa.321490, Cucsa.321500, Cucsa.321580, Cucsa.321620,
Cucsa.321690, Cucsa.321700, Cucsa.321720, Cucsa.321730, Cucsa.321780, Cucsa.321810, Cucsa.321820, Cucsa.321840, Cucsa.321860, Cucsa.321870, Cucsa.321900, Cucsa.321990, Cucsa.322030, Cucsa.322040, Cucsa.322080, Cucsa.322100, Cucsa.322110, Cucsa.322130, Cucsa.322230, Cucsa.322270, Cucsa.322280, Cucsa.322290, Cucsa.322370, Cucsa.322390, Cucsa.322410,
Cucsa.322420, Cucsa.322430, Cucsa.322450, Cucsa.322460, Cucsa.322480, Cucsa.322490, Cucsa.322510, Cucsa.322520, Cucsa.322530, Cucsa.322550, Cucsa.322600, Cucsa.322630, Cucsa.322740, Cucsa.322750, Cucsa.322770, Cucsa.322780, Cucsa.322810, Cucsa.322860, Cucsa.322950, Cucsa.322960, Cucsa.322980, Cucsa.322990, Cucsa.323010, Cucsa.323100, Cucsa.323110,
Cucsa.323140, Cucsa.323170, Cucsa.323200, Cucsa.323260, Cucsa.323340, Cucsa.325210, Cucsa.325250, Cucsa.325750, Cucsa.325790, Cucsa.325800, Cucsa.325810, Cucsa.325860, Cucsa.325870, Cucsa.325950, Cucsa.325970, Cucsa.326000, Cucsa.326060, Cucsa.326090, Cucsa.326140, Cucsa.326160, Cucsa.326640, Cucsa.326650, Cucsa.326660, Cucsa.326870, Cucsa.327120,
Cucsa.327130, Cucsa.327400, Cucsa.327690, Cucsa.327710, Cucsa.327760, Cucsa.327780, Cucsa.327800, Cucsa.327860, Cucsa.327920, Cucsa.327940, Cucsa.327970, Cucsa.328020, Cucsa.328120, Cucsa.328130, Cucsa.328140, Cucsa.328170, Cucsa.328180, Cucsa.328210, Cucsa.328650, Cucsa.328850, Cucsa.329670, Cucsa.330280, Cucsa.330520, Cucsa.331420, Cucsa.331850,
Cucsa.331870, Cucsa.331880, Cucsa.331920, Cucsa.331950, Cucsa.331980, Cucsa.332260, Cucsa.332350, Cucsa.332390, Cucsa.332490, Cucsa.332500, Cucsa.332510, Cucsa.332530, Cucsa.332550, Cucsa.332570, Cucsa.332590, Cucsa.332660, Cucsa.332690, Cucsa.332710, Cucsa.332750, Cucsa.332760, Cucsa.332780, Cucsa.333410, Cucsa.333420, Cucsa.333430, Cucsa.333870,
Cucsa.333890, Cucsa.333900, Cucsa.333910, Cucsa.333940, Cucsa.334160, Cucsa.334190, Cucsa.334230, Cucsa.334240, Cucsa.334260, Cucsa.334290, Cucsa.334300, Cucsa.334330, Cucsa.334360, Cucsa.334580, Cucsa.334640, Cucsa.334780, Cucsa.334820, Cucsa.334860, Cucsa.335270, Cucsa.335470, Cucsa.335480, Cucsa.335510, Cucsa.335530, Cucsa.336000, Cucsa.336010,
Cucsa.336220, Cucsa.336420, Cucsa.336830, Cucsa.336860, Cucsa.336890, Cucsa.336920, Cucsa.337000, Cucsa.337010, Cucsa.337020, Cucsa.337030, Cucsa.337100, Cucsa.337120, Cucsa.337130, Cucsa.337160, Cucsa.337220, Cucsa.337250, Cucsa.337490, Cucsa.337500, Cucsa.337510, Cucsa.337520, Cucsa.337540, Cucsa.337570, Cucsa.337610, Cucsa.337620, Cucsa.337630,
Cucsa.337670, Cucsa.337690, Cucsa.337810, Cucsa.337840, Cucsa.337860, Cucsa.337870, Cucsa.337890, Cucsa.337920, Cucsa.337950, Cucsa.337960, Cucsa.338020, Cucsa.338030, Cucsa.338040, Cucsa.338050, Cucsa.338110, Cucsa.338120, Cucsa.338130, Cucsa.338170, Cucsa.338180, Cucsa.338200, Cucsa.338270, Cucsa.338390, Cucsa.338510, Cucsa.338520, Cucsa.338560,
Cucsa.338600, Cucsa.338740, Cucsa.338820, Cucsa.338840, Cucsa.338910, Cucsa.338940, Cucsa.338950, Cucsa.338980, Cucsa.338990, Cucsa.339000, Cucsa.339010, Cucsa.339040, Cucsa.339110, Cucsa.339130, Cucsa.339150, Cucsa.339170, Cucsa.339210, Cucsa.339240, Cucsa.339270, Cucsa.339280, Cucsa.339350, Cucsa.339360, Cucsa.339410, Cucsa.339450, Cucsa.339510,
Cucsa.339550.2, Cucsa.339570, Cucsa.339600, Cucsa.339650, Cucsa.339660, Cucsa.339710, Cucsa.339760, Cucsa.339770, Cucsa.339790, Cucsa.339800, Cucsa.339820, Cucsa.339830, Cucsa.339840, Cucsa.339890, Cucsa.339950, Cucsa.339970, Cucsa.339980, Cucsa.340010, Cucsa.340040, Cucsa.340090, Cucsa.340120, Cucsa.340160, Cucsa.340180, Cucsa.340190, Cucsa.340220,
Cucsa.340250, Cucsa.340340, Cucsa.340350, Cucsa.340400, Cucsa.340410, Cucsa.340420, Cucsa.340480, Cucsa.340490, Cucsa.340500, Cucsa.340520, Cucsa.340560, Cucsa.340570, Cucsa.340580, Cucsa.340630, Cucsa.340750, Cucsa.340760, Cucsa.340780, Cucsa.340810, Cucsa.340830, Cucsa.340840, Cucsa.340850, Cucsa.340860, Cucsa.340960, Cucsa.340970, Cucsa.340990,
Cucsa.341050, Cucsa.341070, Cucsa.341080, Cucsa.341110, Cucsa.341130, Cucsa.341180, Cucsa.341190, Cucsa.341240, Cucsa.341260, Cucsa.341270, Cucsa.341290, Cucsa.341380, Cucsa.341390, Cucsa.341440, Cucsa.341450, Cucsa.341490, Cucsa.341550, Cucsa.341560, Cucsa.341590, Cucsa.341710, Cucsa.341730, Cucsa.341740, Cucsa.341770, Cucsa.341850, Cucsa.341860,
Cucsa.341970, Cucsa.342060, Cucsa.342110, Cucsa.342130, Cucsa.342140, Cucsa.342160, Cucsa.342170, Cucsa.342250, Cucsa.342260, Cucsa.342270, Cucsa.342330, Cucsa.342340, Cucsa.342430, Cucsa.342520, Cucsa.342530, Cucsa.342580, Cucsa.342600, Cucsa.342640, Cucsa.342670, Cucsa.342680, Cucsa.342720, Cucsa.342760, Cucsa.342810, Cucsa.342830, Cucsa.342870,
Cucsa.342880, Cucsa.342900, Cucsa.342910, Cucsa.342920, Cucsa.342970, Cucsa.343000, Cucsa.343040, Cucsa.343100, Cucsa.343110, Cucsa.343170, Cucsa.343180, Cucsa.343210, Cucsa.343220, Cucsa.343680, Cucsa.344100, Cucsa.345320, Cucsa.345750, Cucsa.345800, Cucsa.345820, Cucsa.345830, Cucsa.345850, Cucsa.345880, Cucsa.345890, Cucsa.345910, Cucsa.345920,
Cucsa.345940, Cucsa.345950, Cucsa.345970, Cucsa.346010, Cucsa.346020, Cucsa.346510, Cucsa.346910, Cucsa.348320, Cucsa.348540, Cucsa.348550, Cucsa.348560, Cucsa.348580, Cucsa.348590, Cucsa.348600, Cucsa.348680, Cucsa.348720, Cucsa.348730, Cucsa.348760, Cucsa.348820, Cucsa.348830, Cucsa.348840, Cucsa.348900, Cucsa.348910, Cucsa.348920, Cucsa.348960,
Cucsa.348970, Cucsa.349040, Cucsa.349090, Cucsa.349170, Cucsa.349220, Cucsa.349230, Cucsa.349270, Cucsa.349280, Cucsa.349300, Cucsa.349320, Cucsa.349360, Cucsa.349370, Cucsa.349380, Cucsa.349440, Cucsa.349460, Cucsa.349480, Cucsa.349520, Cucsa.349530, Cucsa.349580, Cucsa.349590, Cucsa.349610, Cucsa.349640, Cucsa.349650, Cucsa.349670, Cucsa.349710,
Cucsa.349780, Cucsa.349790, Cucsa.349890, Cucsa.349900, Cucsa.350530, Cucsa.350550, Cucsa.350560, Cucsa.350590, Cucsa.350670, Cucsa.350700, Cucsa.350710, Cucsa.350770, Cucsa.350800, Cucsa.350830, Cucsa.350840, Cucsa.350900, Cucsa.350920, Cucsa.350940, Cucsa.350960, Cucsa.350990, Cucsa.352060, Cucsa.352070, Cucsa.352140, Cucsa.352160, Cucsa.352190,
Cucsa.352200, Cucsa.352300, Cucsa.352310, Cucsa.352320, Cucsa.352330, Cucsa.352340, Cucsa.352380, Cucsa.352410, Cucsa.352440, Cucsa.352470, Cucsa.352510, Cucsa.352520, Cucsa.352540, Cucsa.352560, Cucsa.352580, Cucsa.352620, Cucsa.352630, Cucsa.352670, Cucsa.352690, Cucsa.352730, Cucsa.352810, Cucsa.352830, Cucsa.352870, Cucsa.352900, Cucsa.352930,
Cucsa.352950, Cucsa.353000, Cucsa.353090, Cucsa.353110, Cucsa.353130, Cucsa.353140, Cucsa.353150, Cucsa.353200, Cucsa.353210, Cucsa.353250, Cucsa.353270, Cucsa.353280, Cucsa.353290, Cucsa.353300, Cucsa.353320, Cucsa.353730, Cucsa.353760, Cucsa.353780, Cucsa.353790, Cucsa.353860, Cucsa.353890, Cucsa.353900, Cucsa.354960, Cucsa.355580, Cucsa.355590,
Cucsa.355600, Cucsa.355610, Cucsa.355620, Cucsa.355650, Cucsa.355820, Cucsa.355910, Cucsa.356030, Cucsa.356060, Cucsa.356130, Cucsa.356230, Cucsa.356290, Cucsa.356300, Cucsa.356350, Cucsa.356410, Cucsa.356460, Cucsa.356560, Cucsa.356650, Cucsa.356700, Cucsa.356710, Cucsa.356720, Cucsa.356770, Cucsa.356870, Cucsa.356930, Cucsa.356950, Cucsa.357190,
Cucsa.357210, Cucsa.357230, Cucsa.357240, Cucsa.357260, Cucsa.357310, Cucsa.357330, Cucsa.357340, Cucsa.357350, Cucsa.357360, Cucsa.357370, Cucsa.357410, Cucsa.357480, Cucsa.357510, Cucsa.357520, Cucsa.357540, Cucsa.357570, Cucsa.357590, Cucsa.358070, Cucsa.358520, Cucsa.358530, Cucsa.358600, Cucsa.358620, Cucsa.358680, Cucsa.358690, Cucsa.358940,
Cucsa.358960, Cucsa.359010, Cucsa.359030, Cucsa.359100, Cucsa.359110, Cucsa.359120, Cucsa.359130, Cucsa.359140, Cucsa.359190, Cucsa.359230, Cucsa.359250, Cucsa.359260, Cucsa.359270, Cucsa.359290, Cucsa.359340, Cucsa.359360, Cucsa.359390, Cucsa.359540, Cucsa.359560, Cucsa.359570, Cucsa.359680, Cucsa.359880, Cucsa.359920, Cucsa.359960, Cucsa.359970,
Cucsa.360000, Cucsa.360010, Cucsa.360070, Cucsa.360080, Cucsa.360120, Cucsa.360190, Cucsa.360230, Cucsa.360240, Cucsa.360250, Cucsa.360330, Cucsa.360340, Cucsa.360350, Cucsa.360360, Cucsa.360410, Cucsa.360420, Cucsa.360440, Cucsa.360460, Cucsa.360540, Cucsa.360550, Cucsa.360560, Cucsa.360580, Cucsa.360620, Cucsa.360630, Cucsa.360650, Cucsa.360670,
Cucsa.360690, Cucsa.360700, Cucsa.360720, Cucsa.360800, Cucsa.360910, Cucsa.360940, Cucsa.360950, Cucsa.360960, Cucsa.360970, Cucsa.360980, Cucsa.361050, Cucsa.361110, Cucsa.361140, Cucsa.361150, Cucsa.361200, Cucsa.361410, Cucsa.361610, Cucsa.362050, Cucsa.362070, Cucsa.362140, Cucsa.362230, Cucsa.362240, Cucsa.362270, Cucsa.362300, Cucsa.362370,
Cucsa.362380, Cucsa.362390, Cucsa.362470, Cucsa.362490, Cucsa.362510, Cucsa.362560, Cucsa.362570, Cucsa.362660, Cucsa.362750, Cucsa.362790, Cucsa.362800, Cucsa.362840, Cucsa.362860, Cucsa.362870, Cucsa.362930, Cucsa.362940, Cucsa.362960, Cucsa.362990, Cucsa.363010, Cucsa.363020, Cucsa.363050, Cucsa.363070, Cucsa.363090, Cucsa.363150, Cucsa.363170,
Cucsa.363180, Cucsa.363260, Cucsa.363310, Cucsa.363320, Cucsa.363380, Cucsa.363390, Cucsa.363400, Cucsa.363410, Cucsa.363420, Cucsa.363470, Cucsa.363490, Cucsa.363500, Cucsa.363530, Cucsa.363640, Cucsa.363660, Cucsa.363710, Cucsa.363740, Cucsa.363770, Cucsa.363840, Cucsa.363860, Cucsa.363870, Cucsa.363900, Cucsa.363920, Cucsa.363940, Cucsa.363950,
Cucsa.364020, Cucsa.364090, Cucsa.364150, Cucsa.364200, Cucsa.364220, Cucsa.364230, Cucsa.364250, Cucsa.364290, Cucsa.364320, Cucsa.364380, Cucsa.364390, Cucsa.364400, Cucsa.364430, Cucsa.364440, Cucsa.364450, Cucsa.364480, Cucsa.364500, Cucsa.364520, Cucsa.364600, Cucsa.364620, Cucsa.364640, Cucsa.364660, Cucsa.364700, Cucsa.364720, Cucsa.364800,
Cucsa.364820, Cucsa.364900, Cucsa.364960, Cucsa.365050, Cucsa.365060, Cucsa.365090, Cucsa.365110, Cucsa.365120, Cucsa.365140, Cucsa.365190, Cucsa.365200, Cucsa.365210, Cucsa.365220, Cucsa.365270, Cucsa.365290, Cucsa.365320, Cucsa.365330, Cucsa.365360, Cucsa.365370, Cucsa.365390, Cucsa.365440, Cucsa.365450, Cucsa.365480, Cucsa.365500, Cucsa.365520,
Cucsa.365540, Cucsa.365550, Cucsa.365610, Cucsa.365640, Cucsa.365650, Cucsa.365660, Cucsa.365670, Cucsa.365680, Cucsa.365690, Cucsa.365740, Cucsa.365750, Cucsa.365760, Cucsa.365780, Cucsa.365850, Cucsa.365860, Cucsa.365870, Cucsa.366420, Cucsa.366490, Cucsa.366530, Cucsa.366550, Cucsa.366600, Cucsa.366640, Cucsa.366680, Cucsa.366720, Cucsa.366730,
Cucsa.366760, Cucsa.366770, Cucsa.366820, Cucsa.366860, Cucsa.366950, Cucsa.366960, Cucsa.366970, Cucsa.367050, Cucsa.367080, Cucsa.367100, Cucsa.367120, Cucsa.367140, Cucsa.367170, Cucsa.367200, Cucsa.367220, Cucsa.367260, Cucsa.367270, Cucsa.367280, Cucsa.368340, Cucsa.368350, Cucsa.368360, Cucsa.368380, Cucsa.368420, Cucsa.368450, Cucsa.368480,
Cucsa.368500, Cucsa.368530, Cucsa.368550, Cucsa.368560, Cucsa.368600, Cucsa.368620.1, Cucsa.368630, Cucsa.368650, Cucsa.368720, Cucsa.368920, Cucsa.368940, Cucsa.368960, Cucsa.369190, Cucsa.369250, Cucsa.369700, Cucsa.370460, Cucsa.370500, Cucsa.370510, Cucsa.370540, Cucsa.370570, Cucsa.370600, Cucsa.370610, Cucsa.372070, Cucsa.372080, Cucsa.372090,
Cucsa.373250, Cucsa.373370, Cucsa.373430, Cucsa.373500, Cucsa.374110, Cucsa.374130, Cucsa.374220, Cucsa.374250, Cucsa.374300, Cucsa.374360, Cucsa.374380, Cucsa.374420, Cucsa.374650, Cucsa.374680, Cucsa.374690, Cucsa.374750, Cucsa.374760, Cucsa.375180, Cucsa.375250, Cucsa.375260, Cucsa.375270, Cucsa.375310, Cucsa.375350, Cucsa.375430, Cucsa.376880,
Cucsa.377310, Cucsa.377320, Cucsa.377340, Cucsa.377380, Cucsa.377390, Cucsa.377430, Cucsa.377690, Cucsa.377700, Cucsa.377840, Cucsa.377860, Cucsa.377870, Cucsa.377880, Cucsa.377890, Cucsa.377940, Cucsa.377980, Cucsa.378410, Cucsa.378420, Cucsa.378470, Cucsa.378480, Cucsa.378590, Cucsa.378600, Cucsa.378610, Cucsa.378620, Cucsa.378630, Cucsa.378660,
Cucsa.378670, Cucsa.378680, Cucsa.378700, Cucsa.378720, Cucsa.378730, Cucsa.378750, Cucsa.378790, Cucsa.378800, Cucsa.378840, Cucsa.378880, Cucsa.378890, Cucsa.378900, Cucsa.378960, Cucsa.379610, Cucsa.379640, Cucsa.379650, Cucsa.379680, Cucsa.379710, Cucsa.379740, Cucsa.379780, Cucsa.379790, Cucsa.379850, Cucsa.379860, Cucsa.380600, Cucsa.381080,
Cucsa.381280, Cucsa.381300, Cucsa.381310, Cucsa.381330, Cucsa.381540, Cucsa.381740, Cucsa.381840, Cucsa.381960, Cucsa.382040, Cucsa.382130, Cucsa.382140, Cucsa.382160, Cucsa.382180, Cucsa.382210, Cucsa.382430, Cucsa.382830, Cucsa.383050, Cucsa.383090, Cucsa.383260, Cucsa.383280, Cucsa.383290, Cucsa.383310, Cucsa.383350, Cucsa.383360, Cucsa.383370,
Cucsa.383430, Cucsa.383470, Cucsa.383480, Cucsa.383490, Cucsa.383510, Cucsa.383530, Cucsa.383570, Cucsa.383760, Cucsa.383850, Cucsa.383880, Cucsa.384710, Cucsa.384760, Cucsa.384780, Cucsa.384840, Cucsa.384860, Cucsa.384890, Cucsa.384990, Cucsa.385020, Cucsa.385050, Cucsa.385060, Cucsa.385070, Cucsa.385090, Cucsa.385100, Cucsa.385110, Cucsa.385140,
Cucsa.385160, Cucsa.385190, Cucsa.385240, Cucsa.385250, Cucsa.385260, Cucsa.385270, Cucsa.385310, Cucsa.385350, Cucsa.385360, Cucsa.385390, Cucsa.385420, Cucsa.385470, Cucsa.385500, Cucsa.385510, Cucsa.385520, Cucsa.385550, Cucsa.385620, Cucsa.385670, Cucsa.385680, Cucsa.385690, Cucsa.385730, Cucsa.385740, Cucsa.385870, Cucsa.385990, Cucsa.386030,
Cucsa.386060, Cucsa.386070, Cucsa.386080, Cucsa.386090, Cucsa.386100, Cucsa.386110, Cucsa.386600, Cucsa.386610, Cucsa.386630, Cucsa.386650, Cucsa.386670, Cucsa.386690, Cucsa.386720, Cucsa.386760, Cucsa.386770, Cucsa.386780, Cucsa.386830, Cucsa.386860, Cucsa.387680, Cucsa.387690, Cucsa.387730, Cucsa.387750, Cucsa.387800, Cucsa.387830, Cucsa.387870,
Cucsa.387900, Cucsa.387920, Cucsa.387950, Cucsa.387970, Cucsa.387990, Cucsa.388010, Cucsa.388020, Cucsa.388030, Cucsa.388040, Cucsa.388060, Cucsa.388160, Cucsa.388230, Cucsa.388280, Cucsa.388310, Cucsa.388340, Cucsa.388370, Cucsa.388430, Cucsa.388470, Cucsa.388510, Cucsa.388540, Cucsa.388580, Cucsa.388650, Cucsa.388670, Cucsa.388740, Cucsa.388780,
Cucsa.388810, Cucsa.389230, Cucsa.390830, Cucsa.390850, Cucsa.390860, Cucsa.390890, Cucsa.391520, Cucsa.391540, Cucsa.391580, Cucsa.391590, Cucsa.391610, Cucsa.391620, Cucsa.391640, Cucsa.391710, Cucsa.391750, Cucsa.391760, Cucsa.391800, Cucsa.391940, Cucsa.392000, Cucsa.392040, Cucsa.392140, Cucsa.392150, Cucsa.392160, Cucsa.392180, Cucsa.392390,
Cucsa.392410, Cucsa.392430, Cucsa.392440, Cucsa.392450, Cucsa.392470, Cucsa.392820, Cucsa.393020, Cucsa.393840, Cucsa.393850, Cucsa.393880, Cucsa.393990, Cucsa.394010, Cucsa.394020, Cucsa.394070, Cucsa.394130, Cucsa.394150, Cucsa.394160, Cucsa.394250, Cucsa.394360, Cucsa.394370, Cucsa.394380, Cucsa.394390, Cucsa.394410, Cucsa.394450, Cucsa.394460,
Cucsa.394470, Cucsa.394480, Cucsa.394490, Cucsa.394500, Cucsa.394510, Cucsa.394530, Cucsa.394550, Cucsa.394570, Cucsa.394590, Cucsa.394620, Cucsa.394640, Cucsa.394800, Cucsa.394810, Cucsa.394830, Cucsa.394910, Cucsa.394930, Cucsa.394940, Cucsa.394970, Cucsa.394990, Cucsa.395000, Cucsa.395010, Cucsa.395030, Cucsa.395040, Cucsa.395070, Cucsa.395110,
Cucsa.395130, Cucsa.395150, Cucsa.395160, Cucsa.395180, Cucsa.395190, Cucsa.395200, Cucsa.395230, Cucsa.395240, Cucsa.395290, Cucsa.395340, Cucsa.395350, Cucsa.395370, Cucsa.395380, Cucsa.395390, Cucsa.395410, Cucsa.395430, Cucsa.395470, Cucsa.395520, Cucsa.395530, Cucsa.395630, Cucsa.395640, Cucsa.395660, Cucsa.395750, Cucsa.395760, Cucsa.395790,
Cucsa.395800, Cucsa.395850, Cucsa.395860, Cucsa.395890, Cucsa.395900, Cucsa.395910, Cucsa.395920, Cucsa.395960, Cucsa.395970, Cucsa.396030, Cucsa.396040, Cucsa.396050, Cucsa.396090, Cucsa.396100, Cucsa.396140, Cucsa.397160, Cucsa.397190, Cucsa.397200, Cucsa.397270, Cucsa.397290, Cucsa.397300, Cucsa.397310, Cucsa.397360, Cucsa.397400, Cucsa.397630,
Cucsa.397760, Cucsa.397770, Cucsa.397780, Cucsa.397890, Cucsa.397900, Cucsa.397920, Cucsa.397930, Cucsa.397950, Cucsa.397960, Cucsa.397990, Cucsa.398120, Cucsa.398210, Cucsa.398220, Cucsa.398250, Cucsa.398540, Cucsa.398760, Cucsa.399780, Cucsa.399980
